Pathway: Inositol phosphate metabolism - Streptococcus acidominimus
KEGG pathway saco00562
Organism: Streptococcus acidominimus (Prokaryotes > Bacteria > Bacilli > Streptococcus)
Genes are placed on KEGG's reference pathway by orthology. The organism may not use every step.
Class: Metabolism > Carbohydrate metabolism

Reactions:
* 1D-myo-Inositol 3-phosphate => myo-Inositol. 1D-myo-Inositol 3-phosphate + H2O <=> myo-Inositol + Orthophosphate (R01187, EC 3.1.3.25). Catalysed by myo-inositol-1(or 4)-monophosphatase: suhB (SAME_01166).
* Inositol 1-phosphate => myo-Inositol. Inositol 1-phosphate + H2O <=> myo-Inositol + Orthophosphate (R01185, EC 3.1.3.25). Catalysed by myo-inositol-1(or 4)-monophosphatase: suhB.
* Glycerone phosphate => D-Glyceraldehyde 3-phosphate. D-Glyceraldehyde 3-phosphate <=> Glycerone phosphate (R01015, EC 5.3.1.1). Catalysed by triosephosphate isomerase (TIM): SAME_00157, tpiA (SAME_01702).
* myo-Inositol 4-phosphate => myo-Inositol. myo-Inositol 4-phosphate + H2O <=> myo-Inositol + Orthophosphate (R01186, EC 3.1.3.25). Catalysed by myo-inositol-1(or 4)-monophosphatase: suhB.
* scyllo-Inositol <=> 2,4,6/3,5-Pentahydroxycyclohexanone. scyllo-Inositol + NADP+ <=> 2,4,6/3,5-Pentahydroxycyclohexanone + NADPH + H+ (R09954, EC 1.1.1.-). Catalysed by scyllo-inositol 2-dehydrogenase (NADP+): gfo (SAME_01865).
